A KEGG organism pathway
Organism: Aeromonas rivipollensis (Prokaryotes > Bacteria > other Gammaproteobacteria > Aeromonas)
The steps and any description are KEGG's general ones. This genome's genes are matched to them by orthology.

[Reaction sequence 1]
1) Pantothenate => D-4'-Phosphopantothenate. ATP + Pantothenate <=> ADP + D-4'-Phosphopantothenate (R03018, EC 2.7.1.33). Catalysed by type I pantothenate kinase: C7N77_05560.
2) D-4'-Phosphopantothenate => (R)-4'-Phosphopantothenoyl-L-cysteine. CTP + D-4'-Phosphopantothenate + L-Cysteine <=> CMP + Diphosphate + (R)-4'-Phosphopantothenoyl-L-cysteine (R04231, EC 6.3.2.5). Catalysed by phosphopantothenoylcysteine decarboxylase / phosphopantothenate---cysteine ligase: coaBC (C7N77_04770).
3) (R)-4'-Phosphopantothenoyl-L-cysteine => Pantetheine 4'-phosphate. (R)-4'-Phosphopantothenoyl-L-cysteine <=> Pantetheine 4'-phosphate + CO2 (R03269, EC 4.1.1.36). Catalysed by phosphopantothenoylcysteine decarboxylase / phosphopantothenate---cysteine ligase: coaBC.
4) Pantetheine 4'-phosphate <=> Dephospho-CoA. ATP + Pantetheine 4'-phosphate <=> Diphosphate + Dephospho-CoA (R03035, EC 2.7.7.3). Catalysed by pantetheine-phosphate adenylyltransferase: C7N77_04805.
5) Dephospho-CoA => CoA. ATP + Dephospho-CoA <=> ADP + CoA (R00130, EC 2.7.1.24). Catalysed by dephospho-CoA kinase: C7N77_06385.

[Reaction sequence 2 (genes listed for only part of it)]
1) L-Valine <=> 3-Methyl-2-oxobutanoic acid. L-Valine + 2-Oxoglutarate <=> 3-Methyl-2-oxobutanoic acid + L-Glutamate (R01214, EC 2.6.1.42). Catalysed by branched-chain amino acid aminotransferase: C7N77_04935.
2) 3-Methyl-2-oxobutanoic acid => 2-Dehydropantoate. 5,10-Methylenetetrahydrofolate + 3-Methyl-2-oxobutanoic acid + H2O <=> Tetrahydrofolate + 2-Dehydropantoate (R01226, EC 2.1.2.11). Catalysed by 3-methyl-2-oxobutanoate hydroxymethyltransferase: panB (C7N77_07775).
3) 2-Dehydropantoate <=> (R)-Pantoate. (R)-Pantoate + NADP+ <=> 2-Dehydropantoate + NADPH + H+ (R02472, EC 1.1.1.169). Catalysed by 2-dehydropantoate 2-reductase: C7N77_09005.
4) New starting compound: L-Aspartate => beta-Alanine. Reaction R00489. No gene is listed for this step.
5) (R)-Pantoate + beta-Alanine => Pantothenate. ATP + (R)-Pantoate + beta-Alanine <=> AMP + Diphosphate + Pantothenate (R02473, EC 6.3.2.1). Catalysed by pantoate--beta-alanine ligase: C7N77_07770.

[Further reactions]
- Pantetheine 4'-phosphate <=> Dephospho-CoA. Dephospho-CoA + H2O <=> Pantetheine 4'-phosphate + AMP (R03036, EC 3.6.1.9). Catalysed by nucleoside triphosphate diphosphatase: C7N77_07480.
- CoA + Apo-[acyl-carrier protein] => Acyl-carrier protein + Adenosine 3',5'-bisphosphate. CoA + Apo-[acyl-carrier protein] <=> Adenosine 3',5'-bisphosphate + Acyl-carrier protein (R01625, EC 2.7.8.-). Catalysed by 4'-phosphopantetheinyl transferase: C7N77_09900.
- Acyl-carrier protein => Pantetheine 4'-phosphate + Apo-[acyl-carrier protein]. Acyl-carrier protein + H2O <=> Pantetheine 4'-phosphate + Apo-[acyl-carrier protein] (R01623, EC 3.1.4.14). Catalysed by acyl carrier protein phosphodiesterase: C7N77_17450.
- Pyruvate => (S)-2-Acetolactate. (S)-2-Acetolactate + CO2 <=> 2 Pyruvate (R00226, EC 2.2.1.6). Catalysed by acetolactate synthase I/II/III large subunit: C7N77_04925, C7N77_07990; acetolactate synthase I/III small subunit: C7N77_08000; acetolactate synthase II small subunit: C7N77_04930.
- (S)-2-Acetolactate => (R)-2,3-Dihydroxy-3-methylbutanoate. (R)-2,3-Dihydroxy-3-methylbutanoate + NADP+ <=> (S)-2-Acetolactate + NADPH + H+ (R04439, EC 1.1.1.86). Catalysed by ketol-acid reductoisomerase: C7N77_04735.
- (R)-2,3-Dihydroxy-3-methylbutanoate => 3-Methyl-2-oxobutanoic acid. (R)-2,3-Dihydroxy-3-methylbutanoate <=> 3-Methyl-2-oxobutanoic acid + H2O (R04441, EC 4.2.1.9). Catalysed by dihydroxy-acid dehydratase: C7N77_04940.
- Pantetheine => Pantetheine 4'-phosphate. ATP + Pantetheine <=> ADP + Pantetheine 4'-phosphate (R02971, EC 2.7.1.33). Catalysed by type I pantothenate kinase: C7N77_05560.
- N-((R)-Pantothenoyl)-L-cysteine => (R)-4'-Phosphopantothenoyl-L-cysteine. ATP + N-((R)-Pantothenoyl)-L-cysteine <=> ADP + (R)-4'-Phosphopantothenoyl-L-cysteine (R04391, EC 2.7.1.33). Catalysed by type I pantothenate kinase: C7N77_05560.

This pathway is Pantothenate and CoA biosynthesis - Aeromonas rivipollensis.
KEGG pathway arv00770
Class: Metabolism > Metabolism of cofactors and vitamins

[Modules complete in this genome]
- Valine/isoleucine biosynthesis, pyruvate => valine / 2-oxobutanoate => isoleucine (M00019)
- Coenzyme A biosynthesis, pantothenate => CoA (M00120)
